EMBL GEMs Azotobacter chroococcum NCIMB 8003: Histidine metabolism
Organism: Azotobacter chroococcum NCIMB 8003
16 reactions and 18 genes.
The model file names no subsystems; reactions are grouped by the subsystem or pathway that their identifiers have in BiGG, VMH, KEGG or MetaCyc, so a group may be only a fragment of its pathway.

1. Allantoate amidinohydrolase  reversible, EC 3.5.3.4
   Allantoate + H2O <=> (-)-Ureidoglycolate + Urea  (cytosol)
   Genes: WP_039804700.1

2. Phosphoribosylpyrophosphate synthetase, EC 2.7.6.1
   ATP + Alpha-D-Ribose 5-phosphate <=> AMP + H+ + 5-Phospho-alpha-D-ribose 1-diphosphate  (cytosol)
   Genes: ACG10_RS02735 or WP_039807506.1

3. ATP phosphoribosyltransferase, EC 2.4.2.17
   ATP + 5-Phospho-alpha-D-ribose 1-diphosphate => Diphosphate + 1-(5-Phosphoribosyl)-ATP  (cytosol)
   Genes: WP_039805614.1

4. Phosphoribosyl-ATP pyrophosphatase, EC 3.6.1.31
   H2O + 1-(5-Phosphoribosyl)-ATP => H+ + Diphosphate + 1-(5-Phosphoribosyl)-AMP  (cytosol)
   Genes: ACG10_RS03340

5. Phosphoribosyl-AMP cyclohydrolase, EC 3.5.4.19
   H2O + 1-(5-Phosphoribosyl)-AMP => 1-(5-Phosphoribosyl)-5-[(5-phosphoribosylamino)methylideneamino]imidazole-4-carboxamide  (cytosol)
   Genes: WP_039801828.1

6. 1-(5-phosphoribosyl)-5-[(5-phosphoribosylamino)methylideneamino)imidazole-4-carboxamide isomerase, EC 5.3.1.16
   1-(5-Phosphoribosyl)-5-[(5-phosphoribosylamino)methylideneamino]imidazole-4-carboxamide <=> 5-[(5-phospho-1-deoxyribulos-1-ylamino)methylideneamino]-1-(5-phosphoribosyl)imidazole-4-carboxamide  (cytosol)
   Genes: WP_039806392.1

7. Imidazole-glycerol-3-phosphate synthase, EC 4.1.3.-
   L-Glutamine + 5-[(5-phospho-1-deoxyribulos-1-ylamino)methylideneamino]-1-(5-phosphoribosyl)imidazole-4-carboxamide => 5-Amino-1-(5-Phospho-D-ribosyl)imidazole-4-carboxamide + D-erythro-1-(Imidazol-4-yl)glycerol 3-phosphate + L-Glutamate + H+  (cytosol)
   Genes: WP_039806390.1 and WP_039806394.1

8. Imidazoleglycerol-phosphate dehydratase, EC 4.2.1.19
   D-erythro-1-(Imidazol-4-yl)glycerol 3-phosphate => H2O + 3-(Imidazol-4-yl)-2-oxopropyl phosphate  (cytosol)
   Genes: WP_039806396.1

9. Histidinol-phosphate transaminase, EC 2.6.1.9
   L-Glutamate + 3-(Imidazol-4-yl)-2-oxopropyl phosphate => 2-Oxoglutarate + L-Histidinol phosphate  (cytosol)
   Genes: WP_039805612.1

10. Histidinol-phosphatase, EC 3.1.3.15
   H2O + L-Histidinol phosphate => L-Histidinol + Phosphate  (cytosol)
   Genes: gmhB

11. Histidinol dehydrogenase, EC 1.1.1.23
   H2O + L-Histidinol + 2 NAD+ => 3 H+ + L-Histidine + 2 NADH  (cytosol)
   Genes: WP_039805613.1

12. Histidase r, EC 4.3.1.3
   L-Histidine => Ammonium + Urocanate  (cytosol)
   Genes: WP_039804256.1

13. Urocanase, EC 4.2.1.49
   H2O + Urocanate => 4-Imidazolone-5-propanoate  (cytosol)
   Genes: WP_039804248.1

14. Imidazolonepropionase, EC 3.5.2.7
   H2O + 4-Imidazolone-5-propanoate => H+ + N-Formimidoyl-L-glutamate  (cytosol)
   Genes: WP_039807777.1

15. FORGLUIH, EC 3.5.3.13
   2 H+ + H2O + N-Formimidoyl-L-glutamate => Ammonia + N-Formyl-L-glutamate  (cytosol)
   Genes: WP_039807792.1

16. N-Formyl-L-glutamate amidohydrolase, EC 3.5.1.68
   H2O + N-Formyl-L-glutamate => Formate + L-Glutamate + 2 H+  (cytosol)
   Genes: WP_039804246.1